EMBL GEMs Burkholderia mallei ATCC 23344: Transport, Outer Membrane
Organism: Burkholderia mallei ATCC 23344
24 reactions and 8 genes.
The model file names no subsystems; reactions are grouped by the subsystem or pathway that their identifiers have in BiGG, VMH, KEGG or MetaCyc, so a group may be only a fragment of its pathway.

1. 3,4DHBZt2
   3,4-Dihydroxybenzoate [extracellular space] <-> 3,4-Dihydroxybenzoate [periplasm]
   Genes: YP_103829.1

2. DHCINM transport via diffusion  extracellular to periplasm
   3,4-Dihydroxy-trans-cinnamate [extracellular space] <-> 3,4-Dihydroxy-trans-cinnamate [periplasm]

3. 3-methylbutanoic acid transport via diffusion (extracellular to periplasm)
   3-Methylbutanoic acid [extracellular space] <-> 3-Methylbutanoic acid [periplasm]
   Genes: YP_102481.1 or YP_103661.1

4. 4-hydroxybenzaldehyde transport via diffusion (extracellular to periplasm)
   4-Hydroxybenzaldehyde [extracellular space] <-> 4-Hydroxybenzaldehyde [periplasm]
   Genes: YP_102481.1 or YP_103661.1

5. 4-Hydroxybenzoate transport (extracellular)
   4-Hydroxybenzoate [extracellular space] <-> 4-Hydroxybenzoate [periplasm]
   Genes: YP_102481.1 or YP_103661.1

6. Adenosine transport via diffusion (extracellular to periplasm)
   Adenosine [extracellular space] <-> Adenosine [periplasm]

7. Arsenate transporter (extracellular to periplasm)
   Arsenate [extracellular space] <-> Arsenate [periplasm]
   Genes: YP_102481.1 or YP_103661.1

8. Benzaldehyde transport via diffusion (Extra-organism to periplasm)
   Benzaldehyde [periplasm] <-> Benzaldehyde [extracellular space]
   Genes: YP_102481.1 or YP_103661.1

9. Benzoate transport via diffusion (extracellular to periplasm)
   Benzoate [extracellular space] <-> Benzoate [periplasm]
   Genes: YP_102481.1 or YP_103661.1

10. CHOLS LPAREN ex RPAREN
   Choline sulfate [extracellular space] <-> Choline sulfate [periplasm]
   Genes: YP_102231.2

11. Conyferyl alcohol transport via diffusion  extracellular to periplasm
   Coniferol [extracellular space] <-> Coniferol [periplasm]

12. Cromate transport via diffusion (extracellular to periplasm)
   Chromate [extracellular space] <-> Chromate [periplasm]
   Genes: YP_102481.1 or YP_103661.1

13. Fe-enterobactin transport via ton system (extracellular)
   Fe-enterobactin [extracellular space] + H+ [periplasm] -> H+ [cytosol] + Fe-enterobactin [periplasm]

14. Guanine transport via diffusion (extracellular to periplasm)
   Guanine [extracellular space] <-> Guanine [periplasm]
   Genes: YP_102481.1 or YP_103661.1

15. 4-hydroxyphenylacetate transport via diffusion (extracellular to periplasm)
   4-Hydroxyphenylacetate [extracellular space] <-> 4-Hydroxyphenylacetate [periplasm]
   Genes: YP_104501.1

16. Isobutyrate transport via diffusion (extracellular to periplasm)
   Isobutyrate [extracellular space] <-> Isobutyrate [periplasm]
   Genes: YP_102481.1 or YP_103661.1

17. KDO(2)-lipid IV A transport via vector (periplasm to extracellular)
   KDO(2)-lipid IV(A) [periplasm] -> KDO(2)-lipid IV(A) [extracellular space]

18. Oxalate:Formate antiporter (extracellular to periplasm)
   Oxalate [extracellular space] <-> Oxalate [periplasm]
   Genes: YP_102481.1 or YP_103661.1

19. Toluene  outer membrane porin transport
   Toluene [extracellular space] <-> Toluene [periplasm]
   Genes: YP_102481.1 or YP_103661.1

20. Uridine transport via diffusion (extracellular to periplasm)
   Uridine [extracellular space] <-> Uridine [periplasm]

21. Novobiocin transport via diffusion (extracellular to periplasm)
   Novobiocin [extracellular space] <-> Novobiocin [periplasm]
   Genes: none (spontaneous)

22. Novobiocin transport via TolC system
   H+ [periplasm] + Novobiocin [periplasm] -> H+ [cytosol] + Novobiocin [extracellular space]
   Genes: YP_102137.1 and YP_102138.1 and YP_105671.1

23. Rifampin transport via diffusion (extracellular to periplasm)
   Rifampin [extracellular space] <-> Rifampin [periplasm]
   Genes: none (spontaneous)

24. Rifampin transport via TolC system
   H+ [periplasm] + Rifampin [periplasm] -> H+ [cytosol] + Rifampin [extracellular space]
   Genes: YP_102137.1 and YP_102138.1 and YP_105671.1

Genes: YP_103829.1, YP_102481.1, YP_103661.1, YP_102231.2, YP_104501.1, YP_102137.1, YP_102138.1, YP_105671.1